Organism: Homo sapiens

Predicted complexes listed under this subunit:
- [this subunit], RNF126 [hu.MAP3]
- [this subunit], WRNIP1, RNF126 [hu.MAP3]
- [this subunit], CNTN1, ANK3 [CFinder, Compleat]
- TKTL1, [this subunit], C6orf136, CASTOR3P, RNF126 [hu.MAP3]
- TKTL1, [this subunit], C6orf136, UBL4B, CASTOR3P, RNF126, ANKZF1 [hu.MAP3]

Subunit: SCN1B